Fatty acid metabolism in Eremothecium sinecaudum
Subsystem of ecModel (Yeast-Species-GEMs, ec_Eremothecium_sinecaudum_GEM), a genome-scale metabolic model of Eremothecium sinecaudum. It holds 144 reactions and 23 genes.

1. acetyl-CoA C-acyltransferase (palmitoyl-CoA) (r_0100), EC 2.3.1.16
   3-oxooctadecanoyl-CoA + CoA -> acetyl-CoA + palmitoyl-CoA  (peroxisome)
   Genes: POT1 [A0A0X8HWX1_9SACH]

2. acyl-CoA oxidase (hexadecanoyl-CoA) (r_0123), EC 1.3.3.6
   oxygen + palmitoyl-CoA -> hexadec-2-enoyl-CoA + hydrogen peroxide  (peroxisome)
   Genes: POX1 [A0A0X8HW00_9SACH]

3. fatty-acid--CoA ligase (hexadecanoate) (reversible) (r_0402_REV), EC 6.2.1.3
   AMP + diphosphate + palmitoyl-CoA -> ATP + CoA + palmitate  (peroxisome)
   Genes: FAA2 [A0A0X8HSS5_9SACH]

4. fatty-acid--CoA ligase (hexadecanoate) (r_0402), EC 6.2.1.3
   ATP + CoA + palmitate -> AMP + diphosphate + palmitoyl-CoA  (peroxisome)
   Genes: FAA2 [A0A0X8HSS5_9SACH]

5. acetyl-CoA C-acyltransferase (tetracosanoyl-CoA) (r_0101), EC 2.3.1.16
   3-oxohexacosanoyl-CoA + CoA -> acetyl-CoA + tetracosanoyl-CoA  (peroxisome)
   Genes: POT1 [A0A0X8HWX1_9SACH]

6. acyl-CoA oxidase (tetracosanoyl-CoA) (r_2241), EC 1.3.3.6
   oxygen + tetracosanoyl-CoA -> hydrogen peroxide + trans-tetracos-2-enoyl-CoA  (peroxisome)
   Genes: POX1 [A0A0X8HW00_9SACH]

7. acetyl-CoA C-acyltransferase (myristoyl-CoA) (r_0102), EC 2.3.1.16
   3-oxopalmitoyl-CoA + CoA -> acetyl-CoA + myristoyl-CoA  (peroxisome)
   Genes: POT1 [A0A0X8HWX1_9SACH]

8. acyl-CoA oxidase (tetradecanoyl-CoA) (r_0125), EC 1.3.3.6
   myristoyl-CoA + oxygen -> hydrogen peroxide + trans-tetradec-2-enoyl-CoA  (peroxisome)
   Genes: POX1 [A0A0X8HW00_9SACH]

9. fatty-acid--CoA ligase (tetradecanoate) (reversible) (r_0412_REV), EC 6.2.1.3
   AMP + diphosphate + myristoyl-CoA -> ATP + CoA + myristate  (peroxisome)
   Genes: FAA2 [A0A0X8HSS5_9SACH]

10. fatty-acid--CoA ligase (tetradecanoate) (r_0412), EC 6.2.1.3
   ATP + CoA + myristate -> AMP + diphosphate + myristoyl-CoA  (peroxisome)
   Genes: FAA2 [A0A0X8HSS5_9SACH]

11. acetyl-CoA C-acyltransferase (lauroyl-CoA) (r_0105), EC 2.3.1.16
   3-oxotetradecanoyl-CoA + CoA -> acetyl-CoA + lauroyl-CoA  (peroxisome)
   Genes: POT1 [A0A0X8HWX1_9SACH]

12. acyl-CoA oxidase (dodecanoyl-CoA) (r_0121), EC 1.3.3.6
   lauroyl-CoA + oxygen -> hydrogen peroxide + trans-dodec-2-enoyl-CoA  (peroxisome)
   Genes: POX1 [A0A0X8HW00_9SACH]

13. fatty-acid--CoA ligase (dodecanoate) (reversible) (r_0400_REV), EC 6.2.1.3
   AMP + diphosphate + lauroyl-CoA -> ATP + CoA + laurate  (peroxisome)
   Genes: FAA2 [A0A0X8HSS5_9SACH]

14. fatty-acid--CoA ligase (dodecanoate) (r_0400), EC 6.2.1.3
   ATP + CoA + laurate -> AMP + diphosphate + lauroyl-CoA  (peroxisome)
   Genes: FAA2 [A0A0X8HSS5_9SACH]

15. acetyl-CoA C-acyltransferase (octanoyl-CoA) (r_0106), EC 2.3.1.16
   3-oxodecanoyl-CoA + CoA -> acetyl-CoA + octanoyl-CoA  (peroxisome)
   Genes: POT1 [A0A0X8HWX1_9SACH]

16. acyl-CoA oxidase (octanoyl-CoA) (r_2238), EC 1.3.3.6
   octanoyl-CoA + oxygen -> hydrogen peroxide + trans-oct-2-enoyl-CoA  (peroxisome)
   Genes: POX1 [A0A0X8HW00_9SACH]

17. fatty-acid--CoA ligase (octanoate) (reversible) (r_0410_REV), EC 6.2.1.3
   AMP + diphosphate + octanoyl-CoA -> ATP + CoA + octanoate  (peroxisome)
   Genes: FAA2 [A0A0X8HSS5_9SACH]

18. fatty-acid--CoA ligase (octanoate) (r_0410), EC 6.2.1.3
   ATP + CoA + octanoate -> AMP + diphosphate + octanoyl-CoA  (peroxisome)
   Genes: FAA2 [A0A0X8HSS5_9SACH]

19. acetyl-CoA C-acyltransferase (decanoyl-CoA) (r_0107), EC 2.3.1.16
   3-oxolauroyl-CoA + CoA -> acetyl-CoA + decanoyl-CoA  (peroxisome)
   Genes: POT1 [A0A0X8HWX1_9SACH]

20. acyl-CoA oxidase (decanoyl-CoA) (r_0120), EC 1.3.3.6
   decanoyl-CoA + oxygen -> hydrogen peroxide + trans-dec-2-enoyl-CoA  (peroxisome)
   Genes: POX1 [A0A0X8HW00_9SACH]

21. fatty-acid--CoA ligase (decanoate) (reversible) (r_0399_REV), EC 6.2.1.3
   AMP + decanoyl-CoA + diphosphate -> ATP + CoA + decanoate  (peroxisome)
   Genes: FAA2 [A0A0X8HSS5_9SACH]

22. fatty-acid--CoA ligase (decanoate) (r_0399), EC 6.2.1.3
   ATP + CoA + decanoate -> AMP + decanoyl-CoA + diphosphate  (peroxisome)
   Genes: FAA2 [A0A0X8HSS5_9SACH]

23. acyl-CoA oxidase (hexacosanoyl-CoA) (r_0122), EC 1.3.3.6
   hexacosanoyl-CoA + oxygen -> hydrogen peroxide + trans-hexacos-2-enoyl-CoA  (peroxisome)
   Genes: POX1 [A0A0X8HW00_9SACH]

24. enoyl-ACP reductase (butanoyl-ACP) (r_2151), EC 1.3.1.104
   H+ + NADPH + trans-but-2-enoyl-ACP -> NADP(+) + butanoyl-ACP  (mitochondrion)
   Genes: ETR1 [A0A0X8HV63_9SACH]

25. B-ketoacyl-ACP synthase (3-oxo-hexanoyl-ACP) (r_2143), EC 2.3.1.41
   carboxyacetyl-ACP + H+ + butanoyl-ACP -> CO2 + ACP1 + 3-oxo-hexanoyl-ACP  (mitochondrion)
   Genes: CEM1 [A0A109UYR4_9SACH] and ACP1 [A0A0X8HQ43_9SACH]

26. malonyl-CoA-ACP transacylase (r_0721), EC 2.3.1.39
   malonyl-CoA + ACP1 -> carboxyacetyl-ACP + CoA  (mitochondrion)
   Genes: ACP1 [A0A0X8HQ43_9SACH] and MCT1 [A0A120K1V4_9SACH]

27. B-ketoacyl-ACP synthase (acetoacetyl-ACP) (r_2142), EC 2.3.1.41
   acetyl-ACP + carboxyacetyl-ACP + H+ -> CO2 + ACP1 + acetoacetyl-ACP  (mitochondrion)
   Genes: CEM1 [A0A109UYR4_9SACH] and ACP1 [A0A0X8HQ43_9SACH]

28. 3-oxoacyl-ACP reductase (3-hydroxybutanoyl-ACP) (r_2145), EC 1.1.1.100
   H+ + NADPH + acetoacetyl-ACP -> NADP(+) + 3-hydroxybutanoyl-ACP  (mitochondrion)
   Genes: OAR1 [A0A109UZ62_9SACH]

29. B-ketoacyl-ACP synthase (3-oxo-octanoyl-ACP) (r_2144), EC 2.3.1.41
   carboxyacetyl-ACP + H+ + hexanoyl-ACP -> CO2 + ACP1 + 3-oxo-octanoyl-ACP  (mitochondrion)
   Genes: CEM1 [A0A109UYR4_9SACH] and ACP1 [A0A0X8HQ43_9SACH]

30. 3-oxoacyl-ACP reductase (3-hydroxyoctanoyl-ACP) (r_2147), EC 1.1.1.100
   H+ + NADPH + 3-oxo-octanoyl-ACP -> NADP(+) + 3-hydroxyoctanoyl-ACP  (mitochondrion)
   Genes: OAR1 [A0A109UZ62_9SACH]

31. malonyl-CoA-ACP transacylase (reversible) (r_0721_REV), EC 2.3.1.39
   carboxyacetyl-ACP + CoA -> malonyl-CoA + ACP1  (mitochondrion)
   Genes: ACP1 [A0A0X8HQ43_9SACH] and MCT1 [A0A120K1V4_9SACH]

32. 3-oxoacyl-ACP reductase (3-hydroxyhexanoyl-ACP) (r_2146), EC 1.1.1.100
   H+ + NADPH + 3-oxo-hexanoyl-ACP -> NADP(+) + 3-hydroxyhexanoyl-ACP  (mitochondrion)
   Genes: OAR1 [A0A109UZ62_9SACH]

33. enoyl-ACP reductase (hexanoyl-ACP) (r_2152), EC 1.3.1.104
   H+ + NADPH + trans-hex-2-enoyl-ACP -> NADP(+) + hexanoyl-ACP  (mitochondrion)
   Genes: ETR1 [A0A0X8HV63_9SACH]

34. enoyl-ACP reductase (octanoyl-ACP) (r_2153), EC 1.3.1.104
   H+ + NADPH + trans-oct-2-enoyl-ACP -> NADP(+) + octanoyl-ACP  (mitochondrion)
   Genes: ETR1 [A0A0X8HV63_9SACH]

35. acetyl-CoA C-acyltransferase (acetyl-CoA) (r_2283), EC 2.3.1.16
   CoA + acetoacetyl-CoA -> 2 acetyl-CoA  (peroxisome)
   Genes: POT1 [A0A0X8HWX1_9SACH]

36. acetyl-CoA C-acyltransferase (butanoyl-CoA) (r_2284), EC 2.3.1.16
   CoA + 3-oxohexanoyl-CoA -> acetyl-CoA + butanoyl-CoA  (peroxisome)
   Genes: POT1 [A0A0X8HWX1_9SACH]

37. acyl-CoA oxidase (butanoyl-CoA) (r_2236), EC 1.3.3.6
   oxygen + butanoyl-CoA -> hydrogen peroxide + but-2-enoyl-CoA  (peroxisome)
   Genes: POX1 [A0A0X8HW00_9SACH]

38. acetyl-CoA C-acyltransferase (hexanoyl-CoA) (r_2285), EC 2.3.1.16
   CoA + 3-oxooctanoyl-CoA -> acetyl-CoA + hexanoyl-CoA  (peroxisome)
   Genes: POT1 [A0A0X8HWX1_9SACH]

39. acyl-CoA oxidase (hexanoyl-CoA) (r_2237), EC 1.3.3.6
   oxygen + hexanoyl-CoA -> hydrogen peroxide + trans-hex-2-enoyl-CoA  (peroxisome)
   Genes: POX1 [A0A0X8HW00_9SACH]

40. acetyl-CoA C-acyltransferase (stearoyl-CoA) (r_2286), EC 2.3.1.16
   CoA + 3-oxoicosanoyl-CoA -> acetyl-CoA + stearoyl-CoA  (peroxisome)
   Genes: POT1 [A0A0X8HWX1_9SACH]

41. acyl-CoA oxidase (octadecanoyl-CoA) (r_0124), EC 1.3.3.6
   oxygen + stearoyl-CoA -> hydrogen peroxide + trans-octadec-2-enoyl-CoA  (peroxisome)
   Genes: POX1 [A0A0X8HW00_9SACH]

42. fatty-acid--CoA ligase (octadecanoate), peroxisome (reversible) (r_2207_REV), EC 6.2.1.3
   AMP + diphosphate + stearoyl-CoA -> ATP + CoA + stearate  (peroxisome)
   Genes: FAA2 [A0A0X8HSS5_9SACH]

43. fatty-acid--CoA ligase (octadecanoate), peroxisome (r_2207), EC 6.2.1.3
   ATP + CoA + stearate -> AMP + diphosphate + stearoyl-CoA  (peroxisome)
   Genes: FAA2 [A0A0X8HSS5_9SACH]

44. acetyl-CoA C-acyltransferase (icosanoyl-CoA) (r_2287), EC 2.3.1.16
   CoA + 3-oxodocosanoyl-CoA -> acetyl-CoA + icosanoyl-CoA  (peroxisome)
   Genes: POT1 [A0A0X8HWX1_9SACH]

45. acyl-CoA oxidase (icosanoyl-CoA) (r_2239), EC 1.3.3.6
   oxygen + icosanoyl-CoA -> hydrogen peroxide + trans-icos-2-enoyl-CoA  (peroxisome)
   Genes: POX1 [A0A0X8HW00_9SACH]

46. acetyl-CoA C-acyltransferase (docosanoyl-CoA) (r_2288), EC 2.3.1.16
   CoA + 3-oxotetracosanoyl-CoA -> acetyl-CoA + docosanoyl-CoA  (peroxisome)
   Genes: POT1 [A0A0X8HWX1_9SACH]

47. acyl-CoA oxidase (docosanoyl-CoA) (r_2240), EC 1.3.3.6
   oxygen + docosanoyl-CoA -> hydrogen peroxide + trans-docos-2-enoyl-CoA  (peroxisome)
   Genes: POX1 [A0A0X8HW00_9SACH]

48. acetyl-CoA C-acyltransferase (cis-tetradec-7-enoyl-CoA) (r_2289), EC 2.3.1.16
   CoA + 3-oxo-cis-hexadec-9-enoyl-CoA -> acetyl-CoA + cis-tetradec-7-enoyl-CoA  (peroxisome)
   Genes: POT1 [A0A0X8HWX1_9SACH]

49. acyl-CoA oxidase (cis-tetradec-7-enoyl-CoA) (r_2243), EC 1.3.3.6
   oxygen + cis-tetradec-7-enoyl-CoA -> hydrogen peroxide + trans-2,cis-7-tetradecadienoyl-CoA  (peroxisome)
   Genes: POX1 [A0A0X8HW00_9SACH]

50. acetyl-CoA C-acyltransferase (cis-dodec-5-enoyl-CoA) (r_2290), EC 2.3.1.16
   CoA + 3-oxo-cis-tetradec-7-enoyl-CoA -> acetyl-CoA + cis-dodec-5-enoyl-CoA  (peroxisome)
   Genes: POT1 [A0A0X8HWX1_9SACH]

51. acyl-CoA oxidase (cis-dodec-5-enoyl-CoA) (r_2244), EC 1.3.3.6
   oxygen + cis-dodec-5-enoyl-CoA -> hydrogen peroxide + trans-2,cis-5-dodecadienoyl-CoA  (peroxisome)
   Genes: POX1 [A0A0X8HW00_9SACH]

52. acetyl-CoA C-acyltransferase (cis-dec-3-enoyl-CoA) (r_2291), EC 2.3.1.16
   CoA + 3-oxo-cis-dodec-5-enoyl-CoA -> acetyl-CoA + cis-dec-3-enoyl-CoA  (peroxisome)
   Genes: POT1 [A0A0X8HWX1_9SACH]

53. acetyl-CoA C-acyltransferase (cis-hexadec-7-enoyl-CoA) (r_2292), EC 2.3.1.16
   CoA + 3-oxo-cis-octadec-9-enoyl-CoA -> acetyl-CoA + cis-hexadec-7-enoyl-CoA  (peroxisome)
   Genes: POT1 [A0A0X8HWX1_9SACH]

54. acyl-CoA oxidase (cis-hexadec-7-enoyl-CoA) (r_2246), EC 1.3.3.6
   oxygen + cis-hexadec-7-enoyl-CoA -> hydrogen peroxide + trans-2,cis-7-hexadecadienoyl-CoA  (peroxisome)
   Genes: POX1 [A0A0X8HW00_9SACH]

55. acetyl-CoA C-acyltransferase (cis-tetradec-5-enoyl-CoA) (r_2293), EC 2.3.1.16
   CoA + 3-oxo-cis-hexadec-7-enoyl-CoA -> acetyl-CoA + cis-tetradec-5-enoyl-CoA  (peroxisome)
   Genes: POT1 [A0A0X8HWX1_9SACH]

56. acyl-CoA oxidase (cis-tetradec-5-enoyl-CoA) (r_2247), EC 1.3.3.6
   oxygen + cis-tetradec-5-enoyl-CoA -> hydrogen peroxide + trans-2,cis-5-tetradecadienoyl-CoA  (peroxisome)
   Genes: POX1 [A0A0X8HW00_9SACH]

57. acetyl-CoA C-acyltransferase (cis-dodec-3-enoyl-CoA) (r_2294), EC 2.3.1.16
   CoA + 3-oxo-cis-tetradec-5-enoyl-CoA -> acetyl-CoA + cis-dodec-3-enoyl-CoA  (peroxisome)
   Genes: POT1 [A0A0X8HWX1_9SACH]

58. B-ketoacyl-CoA reductase ((S)-3-hydroxytetradecanoyl-CoA) (No1) (r_2161No1)
   H+ [endoplasmic reticulum membrane] + 3-oxotetradecanoyl-CoA [endoplasmic reticulum membrane] + NADPH [endoplasmic reticulum membrane] + 3.1928e-07 prot_A0A0X8HST4 [cytoplasm] -> NADP(+) [endoplasmic reticulum membrane] + (S)-3-hydroxytetradecanoyl-CoA [endoplasmic reticulum membrane]
   Genes: IFA38 [A0A0X8HST4_9SACH]

59. B-hydroxyacyl-CoA dehydratase (trans-tetradec-2-enoyl-CoA) (r_2168), EC 4.2.1.134
   (S)-3-hydroxytetradecanoyl-CoA -> H2O + trans-tetradec-2-enoyl-CoA  (endoplasmic reticulum membrane)
   Genes: PHS1 [A0A109UY94_9SACH]

60. trans-2-enoyl-CoA reductase (n-C14:0CoA) (r_2175), EC 1.3.1.93
   H+ + NADPH + trans-tetradec-2-enoyl-CoA -> myristoyl-CoA + NADP(+)  (endoplasmic reticulum membrane)
   Genes: TSC13 [A0A109UX27_9SACH]

61. fatty-acid--CoA ligase (tetradecanoate), ER membrane (reversible) (r_2195_REV), EC 6.2.1.3
   myristoyl-CoA + AMP + diphosphate -> CoA + ATP + myristate  (endoplasmic reticulum membrane)
   Genes: FAA4 [YMR246W] or AW171_hschr2408 [A0A120K110_9SACH]

62. fatty-acid--CoA ligase (tetradecanoate), ER membrane (r_2195), EC 6.2.1.3
   CoA + ATP + myristate -> myristoyl-CoA + AMP + diphosphate  (endoplasmic reticulum membrane)
   Genes: FAA4 [YMR246W] or AW171_hschr2408 [A0A120K110_9SACH]

63. B-hydroxyacyl-CoA dehydratase (trans-tetradec-2-enoyl-CoA) (reversible) (r_2168_REV), EC 4.2.1.134
   H2O + trans-tetradec-2-enoyl-CoA -> (S)-3-hydroxytetradecanoyl-CoA  (endoplasmic reticulum membrane)
   Genes: PHS1 [A0A109UY94_9SACH]

64. B-ketoacyl-CoA reductase ((S)-3-hydroxypalmitoyl-CoA) (No1) (r_2162No1)
   H+ [endoplasmic reticulum membrane] + 3-oxopalmitoyl-CoA [endoplasmic reticulum membrane] + NADPH [endoplasmic reticulum membrane] + 3.1928e-07 prot_A0A0X8HST4 [cytoplasm] -> NADP(+) [endoplasmic reticulum membrane] + (S)-3-hydroxypalmitoyl-CoA [endoplasmic reticulum membrane]
   Genes: IFA38 [A0A0X8HST4_9SACH]

65. B-hydroxyacyl-CoA dehydratase (trans-hexadec-2-enoyl-CoA) (r_2169), EC 4.2.1.134
   (S)-3-hydroxypalmitoyl-CoA -> H2O + trans-hexadec-2-enoyl-CoA  (endoplasmic reticulum membrane)
   Genes: PHS1 [A0A109UY94_9SACH]

66. trans-2-enoyl-CoA reductase (n-C16:0CoA) (r_2176), EC 1.3.1.93
   H+ + NADPH + trans-hexadec-2-enoyl-CoA -> palmitoyl-CoA + NADP(+)  (endoplasmic reticulum membrane)
   Genes: TSC13 [A0A109UX27_9SACH]

67. fatty-acid--CoA ligase (hexadecanoate), ER membrane (reversible) (r_2196_REV), EC 6.2.1.3
   palmitoyl-CoA + AMP + diphosphate -> CoA + ATP + palmitate  (endoplasmic reticulum membrane)
   Genes: FAA4 [YMR246W] or AW171_hschr2408 [A0A120K110_9SACH]

68. fatty-acid--CoA ligase (hexadecanoate), ER membrane (r_2196), EC 6.2.1.3
   CoA + ATP + palmitate -> palmitoyl-CoA + AMP + diphosphate  (endoplasmic reticulum membrane)
   Genes: FAA4 [YMR246W] or AW171_hschr2408 [A0A120K110_9SACH]

69. elongase II (3-oxooctadecanoyl-CoA) (No1) (r_2156No1)
   malonyl-CoA [endoplasmic reticulum membrane] + H+ [endoplasmic reticulum membrane] + palmitoyl-CoA [endoplasmic reticulum membrane] + 0.00010288 prot_A0A120K1P1 [cytoplasm] -> CO2 [endoplasmic reticulum membrane] + CoA [endoplasmic reticulum membrane] + 3-oxooctadecanoyl-CoA [endoplasmic reticulum membrane]
   Genes: ELO2 [A0A120K1P1_9SACH]

70. B-ketoacyl-CoA reductase (3-hydroxyoctadecanoyl-CoA) (No1) (r_2163No1)
   H+ [endoplasmic reticulum membrane] + 3-oxooctadecanoyl-CoA [endoplasmic reticulum membrane] + NADPH [endoplasmic reticulum membrane] + 3.1928e-07 prot_A0A0X8HST4 [cytoplasm] -> NADP(+) [endoplasmic reticulum membrane] + 3-hydroxyoctadecanoyl-CoA [endoplasmic reticulum membrane]
   Genes: IFA38 [A0A0X8HST4_9SACH]

71. B-hydroxyacyl-CoA dehydratase (trans-octadec-2-enoyl-CoA) (r_2170), EC 4.2.1.134
   3-hydroxyoctadecanoyl-CoA -> H2O + trans-octadec-2-enoyl-CoA  (endoplasmic reticulum membrane)
   Genes: PHS1 [A0A109UY94_9SACH]

72. trans-2-enoyl-CoA reductase (n-C18:0CoA) (r_2177), EC 1.3.1.93
   H+ + NADPH + trans-octadec-2-enoyl-CoA -> stearoyl-CoA + NADP(+)  (endoplasmic reticulum membrane)
   Genes: TSC13 [A0A109UX27_9SACH]

73. fatty-acid--CoA ligase (octadecanoate), ER membrane (reversible) (r_2198_REV), EC 6.2.1.3
   stearoyl-CoA + AMP + diphosphate -> CoA + ATP + stearate  (endoplasmic reticulum membrane)
   Genes: FAA4 [YMR246W] or AW171_hschr2408 [A0A120K110_9SACH]

74. fatty-acid--CoA ligase (octadecanoate), ER membrane (r_2198), EC 6.2.1.3
   CoA + ATP + stearate -> stearoyl-CoA + AMP + diphosphate  (endoplasmic reticulum membrane)
   Genes: FAA4 [YMR246W] or AW171_hschr2408 [A0A120K110_9SACH]

75. elongase II or III (3-oxoicosanoyl-CoA) (arm) (arm_r_2157)
   malonyl-CoA + H+ + stearoyl-CoA -> pmet_r_2157  (endoplasmic reticulum membrane)
   Genes: ELO2 [A0A120K1P1_9SACH] or ELO3 [A0A109UVV1_9SACH]

76. elongase II or III (3-oxoicosanoyl-CoA) (No1) (r_2157No1)
   0.00010288 prot_A0A120K1P1 [cytoplasm] + pmet_r_2157 [endoplasmic reticulum membrane] -> CO2 [endoplasmic reticulum membrane] + CoA [endoplasmic reticulum membrane] + 3-oxoicosanoyl-CoA [endoplasmic reticulum membrane]
   Genes: ELO2 [A0A120K1P1_9SACH]

77. B-ketoacyl-CoA reductase (3-hydroxyicosanoyl-CoA) (No1) (r_2164No1)
   H+ [endoplasmic reticulum membrane] + 3-oxoicosanoyl-CoA [endoplasmic reticulum membrane] + NADPH [endoplasmic reticulum membrane] + 3.1928e-07 prot_A0A0X8HST4 [cytoplasm] -> NADP(+) [endoplasmic reticulum membrane] + 3-hydroxyicosanoyl-CoA [endoplasmic reticulum membrane]
   Genes: IFA38 [A0A0X8HST4_9SACH]

78. B-hydroxyacyl-CoA dehydratase (trans-icos-2-enoyl-CoA) (r_2171), EC 4.2.1.134
   3-hydroxyicosanoyl-CoA -> H2O + trans-icos-2-enoyl-CoA  (endoplasmic reticulum membrane)
   Genes: PHS1 [A0A109UY94_9SACH]

79. trans-2-enoyl-CoA reductase (n-C20:0CoA) (r_2178), EC 1.3.1.93
   H+ + NADPH + trans-icos-2-enoyl-CoA -> icosanoyl-CoA + NADP(+)  (endoplasmic reticulum membrane)
   Genes: TSC13 [A0A109UX27_9SACH]

80. elongase II or III (3-oxodocosanoyl-CoA) (arm) (arm_r_2158)
   malonyl-CoA + H+ + icosanoyl-CoA -> pmet_r_2158  (endoplasmic reticulum membrane)
   Genes: ELO2 [A0A120K1P1_9SACH] or ELO3 [A0A109UVV1_9SACH]

81. elongase II or III (3-oxodocosanoyl-CoA) (No1) (r_2158No1)
   0.00010288 prot_A0A120K1P1 [cytoplasm] + pmet_r_2158 [endoplasmic reticulum membrane] -> CO2 [endoplasmic reticulum membrane] + CoA [endoplasmic reticulum membrane] + 3-oxodocosanoyl-CoA [endoplasmic reticulum membrane]
   Genes: ELO2 [A0A120K1P1_9SACH]

82. B-ketoacyl-CoA reductase (3-hydroxydocosanoyl-CoA) (No1) (r_2165No1)
   H+ [endoplasmic reticulum membrane] + 3-oxodocosanoyl-CoA [endoplasmic reticulum membrane] + NADPH [endoplasmic reticulum membrane] + 3.1928e-07 prot_A0A0X8HST4 [cytoplasm] -> NADP(+) [endoplasmic reticulum membrane] + 3-hydroxydocosanoyl-CoA [endoplasmic reticulum membrane]
   Genes: IFA38 [A0A0X8HST4_9SACH]

83. B-hydroxyacyl-CoA dehydratase (trans-docos-2-enoyl-CoA) (r_2172), EC 4.2.1.134
   3-hydroxydocosanoyl-CoA -> H2O + trans-docos-2-enoyl-CoA  (endoplasmic reticulum membrane)
   Genes: PHS1 [A0A109UY94_9SACH]

84. trans-2-enoyl-CoA reductase (n-C22:0CoA) (r_2179), EC 1.3.1.93
   H+ + NADPH + trans-docos-2-enoyl-CoA -> docosanoyl-CoA + NADP(+)  (endoplasmic reticulum membrane)
   Genes: TSC13 [A0A109UX27_9SACH]

85. elongase II or III (3-oxotetracosanoyl-CoA) (arm) (arm_r_2159)
   malonyl-CoA + H+ + docosanoyl-CoA -> pmet_r_2159  (endoplasmic reticulum membrane)
   Genes: ELO2 [A0A120K1P1_9SACH] or ELO3 [A0A109UVV1_9SACH]

86. elongase II or III (3-oxotetracosanoyl-CoA) (No1) (r_2159No1)
   0.00010288 prot_A0A120K1P1 [cytoplasm] + pmet_r_2159 [endoplasmic reticulum membrane] -> CO2 [endoplasmic reticulum membrane] + CoA [endoplasmic reticulum membrane] + 3-oxotetracosanoyl-CoA [endoplasmic reticulum membrane]
   Genes: ELO2 [A0A120K1P1_9SACH]

87. B-ketoacyl-CoA reductase (3-hydroxytetracosanoyl-CoA) (No1) (r_2166No1)
   H+ [endoplasmic reticulum membrane] + 3-oxotetracosanoyl-CoA [endoplasmic reticulum membrane] + NADPH [endoplasmic reticulum membrane] + 3.1928e-07 prot_A0A0X8HST4 [cytoplasm] -> NADP(+) [endoplasmic reticulum membrane] + 3-hydroxytetracosanoyl-CoA [endoplasmic reticulum membrane]
   Genes: IFA38 [A0A0X8HST4_9SACH]

88. B-hydroxyacyl-CoA dehydratase (trans-tetracos-2-enoyl-CoA) (r_2173), EC 4.2.1.134
   3-hydroxytetracosanoyl-CoA -> H2O + trans-tetracos-2-enoyl-CoA  (endoplasmic reticulum membrane)
   Genes: PHS1 [A0A109UY94_9SACH]

89. trans-2-enoyl-CoA reductase (n-C24:0CoA) (r_2180), EC 1.3.1.93
   H+ + NADPH + trans-tetracos-2-enoyl-CoA -> tetracosanoyl-CoA + NADP(+)  (endoplasmic reticulum membrane)
   Genes: TSC13 [A0A109UX27_9SACH]

90. elongase III (3-oxohexacosanoyl-CoA) (No1) (r_2160No1)
   malonyl-CoA [endoplasmic reticulum membrane] + H+ [endoplasmic reticulum membrane] + tetracosanoyl-CoA [endoplasmic reticulum membrane] + 0.00010288 prot_A0A109UVV1 [cytoplasm] -> CO2 [endoplasmic reticulum membrane] + CoA [endoplasmic reticulum membrane] + 3-oxohexacosanoyl-CoA [endoplasmic reticulum membrane]
   Genes: ELO3 [A0A109UVV1_9SACH]

91. B-ketoacyl-CoA reductase ((S)-3-hydroxyhexacosanoyl-CoA) (No1) (r_2167No1)
   H+ [endoplasmic reticulum membrane] + 3-oxohexacosanoyl-CoA [endoplasmic reticulum membrane] + NADPH [endoplasmic reticulum membrane] + 3.1928e-07 prot_A0A0X8HST4 [cytoplasm] -> NADP(+) [endoplasmic reticulum membrane] + (S)-3-hydroxyhexacosanoyl-CoA [endoplasmic reticulum membrane]
   Genes: IFA38 [A0A0X8HST4_9SACH]

92. B-hydroxyacyl-CoA dehydratase (trans-hexacos-2-enoyl-CoA) (r_2174), EC 4.2.1.134
   (S)-3-hydroxyhexacosanoyl-CoA -> H2O + trans-hexacos-2-enoyl-CoA  (endoplasmic reticulum membrane)
   Genes: PHS1 [A0A109UY94_9SACH]

93. trans-2-enoyl-CoA reductase (n-C26:0CoA) (r_2181), EC 1.3.1.93
   H+ + NADPH + trans-hexacos-2-enoyl-CoA -> NADP(+) + hexacosanoyl-CoA  (endoplasmic reticulum membrane)
   Genes: TSC13 [A0A109UX27_9SACH]

94. B-hydroxyacyl-CoA dehydratase (trans-hexacos-2-enoyl-CoA) (reversible) (r_2174_REV), EC 4.2.1.134
   H2O + trans-hexacos-2-enoyl-CoA -> (S)-3-hydroxyhexacosanoyl-CoA  (endoplasmic reticulum membrane)
   Genes: PHS1 [A0A109UY94_9SACH]

95. B-hydroxyacyl-CoA dehydratase (trans-tetracos-2-enoyl-CoA) (reversible) (r_2173_REV), EC 4.2.1.134
   H2O + trans-tetracos-2-enoyl-CoA -> 3-hydroxytetracosanoyl-CoA  (endoplasmic reticulum membrane)
   Genes: PHS1 [A0A109UY94_9SACH]

96. elongase II or III (3-oxotetracosanoyl-CoA) (No2) (r_2159No2)
   0.00010288 prot_A0A109UVV1 [cytoplasm] + pmet_r_2159 [endoplasmic reticulum membrane] -> CO2 [endoplasmic reticulum membrane] + CoA [endoplasmic reticulum membrane] + 3-oxotetracosanoyl-CoA [endoplasmic reticulum membrane]
   Genes: ELO3 [A0A109UVV1_9SACH]

97. B-hydroxyacyl-CoA dehydratase (trans-docos-2-enoyl-CoA) (reversible) (r_2172_REV), EC 4.2.1.134
   H2O + trans-docos-2-enoyl-CoA -> 3-hydroxydocosanoyl-CoA  (endoplasmic reticulum membrane)
   Genes: PHS1 [A0A109UY94_9SACH]

98. elongase II or III (3-oxodocosanoyl-CoA) (No2) (r_2158No2)
   0.00010288 prot_A0A109UVV1 [cytoplasm] + pmet_r_2158 [endoplasmic reticulum membrane] -> CO2 [endoplasmic reticulum membrane] + CoA [endoplasmic reticulum membrane] + 3-oxodocosanoyl-CoA [endoplasmic reticulum membrane]
   Genes: ELO3 [A0A109UVV1_9SACH]

99. B-hydroxyacyl-CoA dehydratase (trans-icos-2-enoyl-CoA) (reversible) (r_2171_REV), EC 4.2.1.134
   H2O + trans-icos-2-enoyl-CoA -> 3-hydroxyicosanoyl-CoA  (endoplasmic reticulum membrane)
   Genes: PHS1 [A0A109UY94_9SACH]

100. elongase II or III (3-oxoicosanoyl-CoA) (No2) (r_2157No2)
   pmet_r_2157 [endoplasmic reticulum membrane] + 0.00010288 prot_A0A109UVV1 [cytoplasm] -> CO2 [endoplasmic reticulum membrane] + CoA [endoplasmic reticulum membrane] + 3-oxoicosanoyl-CoA [endoplasmic reticulum membrane]
   Genes: ELO3 [A0A109UVV1_9SACH]

101. stearoyl-CoA desaturase (n-C18:0CoA -> n-C18:1CoA), ER membrane (No1) (r_2183No1)
   H+ [endoplasmic reticulum membrane] + stearoyl-CoA [endoplasmic reticulum membrane] + oxygen [endoplasmic reticulum membrane] + NADH [endoplasmic reticulum membrane] + 0.00079365 prot_A0A109UYU0 [cytoplasm] -> 2 H2O [endoplasmic reticulum membrane] + NAD [endoplasmic reticulum membrane] + oleoyl-CoA [endoplasmic reticulum membrane]
   Genes: OLE1 [A0A109UYU0_9SACH]

102. fatty-acid--CoA ligase (octadecenoate), ER membrane (reversible) (r_2199_REV), EC 6.2.1.3
   oleoyl-CoA + AMP + diphosphate -> CoA + ATP + oleate  (endoplasmic reticulum membrane)
   Genes: FAA4 [YMR246W] or AW171_hschr2408 [A0A120K110_9SACH]

103. fatty-acid--CoA ligase (octadecenoate), ER membrane (r_2199), EC 6.2.1.3
   CoA + ATP + oleate -> oleoyl-CoA + AMP + diphosphate  (endoplasmic reticulum membrane)
   Genes: FAA4 [YMR246W] or AW171_hschr2408 [A0A120K110_9SACH]

104. B-hydroxyacyl-CoA dehydratase (trans-octadec-2-enoyl-CoA) (reversible) (r_2170_REV), EC 4.2.1.134
   H2O + trans-octadec-2-enoyl-CoA -> 3-hydroxyoctadecanoyl-CoA  (endoplasmic reticulum membrane)
   Genes: PHS1 [A0A109UY94_9SACH]

105. palmitoyl-CoA desaturase (n-C16:0CoA -> n-C16:1CoA), ER membrane (No1) (r_2182No1)
   H+ [endoplasmic reticulum membrane] + palmitoyl-CoA [endoplasmic reticulum membrane] + oxygen [endoplasmic reticulum membrane] + NADH [endoplasmic reticulum membrane] + 0.00055556 prot_A0A109UYU0 [cytoplasm] -> 2 H2O [endoplasmic reticulum membrane] + palmitoleoyl-CoA(4-) [endoplasmic reticulum membrane] + NAD [endoplasmic reticulum membrane]
   Genes: OLE1 [A0A109UYU0_9SACH]

106. fatty-acid--CoA ligase (hexadecenoate), ER membrane (reversible) (r_2197_REV), EC 6.2.1.3
   palmitoleoyl-CoA(4-) + AMP + diphosphate -> CoA + ATP + palmitoleate  (endoplasmic reticulum membrane)
   Genes: FAA4 [YMR246W] or AW171_hschr2408 [A0A120K110_9SACH]

107. fatty-acid--CoA ligase (hexadecenoate), ER membrane (r_2197), EC 6.2.1.3
   CoA + ATP + palmitoleate -> palmitoleoyl-CoA(4-) + AMP + diphosphate  (endoplasmic reticulum membrane)
   Genes: FAA4 [YMR246W] or AW171_hschr2408 [A0A120K110_9SACH]

108. B-hydroxyacyl-CoA dehydratase (trans-hexadec-2-enoyl-CoA) (reversible) (r_2169_REV), EC 4.2.1.134
   H2O + trans-hexadec-2-enoyl-CoA -> (S)-3-hydroxypalmitoyl-CoA  (endoplasmic reticulum membrane)
   Genes: PHS1 [A0A109UY94_9SACH]

109. acetyl-CoA C-acetyltransferase (r_0103), EC 2.3.1.9
   2 acetyl-CoA -> acetoacetyl-CoA + CoA  (cytoplasm)
   Genes: ERG10 [A0A0X8HRE7_9SACH]

110. acetyl-CoA C-acetyltransferase (reversible) (r_0103_REV), EC 2.3.1.9
   acetoacetyl-CoA + CoA -> 2 acetyl-CoA  (cytoplasm)
   Genes: ERG10 [A0A0X8HRE7_9SACH]

111. acetyl-CoA carboxylase, reaction (r_0109), EC 6.3.4.14
   acetyl-CoA + ATP + bicarbonate -> ADP + H+ + malonyl-CoA + phosphate  (cytoplasm)
   Genes: BPL1 [A0A0X8HRE8_9SACH] and ACC1 [A0A0X8HTX8_9SACH]

112. fatty-acyl-CoA synthase (n-C16:0CoA) (No1) (r_2140No1)
   acetyl-CoA + 21 H+ + 7 malonyl-CoA + 14 NADPH + 1.9444e-05 prot_A0A109UWK8 + 1.9444e-05 prot_A0A120K2F5 -> 7 CO2 + 7 CoA + 7 H2O + 14 NADP(+) + palmitoyl-CoA  (cytoplasm)
   Genes: FAS1 [A0A109UWK8_9SACH] and FAS2 [A0A120K2F5_9SACH]

113. fatty-acyl-CoA synthase (n-C18:0CoA) (No1) (r_2141No1)
   acetyl-CoA + 24 H+ + 8 malonyl-CoA + 16 NADPH + 2.2222e-05 prot_A0A109UWK8 + 2.2222e-05 prot_A0A120K2F5 -> 8 CO2 + 8 CoA + 8 H2O + 16 NADP(+) + stearoyl-CoA  (cytoplasm)
   Genes: FAS1 [A0A109UWK8_9SACH] and FAS2 [A0A120K2F5_9SACH]

114. acetyl-CoA C-acetyltransferase (r_0104), EC 2.3.1.9
   2 acetyl-CoA -> acetoacetyl-CoA + CoA  (mitochondrion)
   Genes: ERG10 [A0A0X8HRE7_9SACH]

115. acetyl-CoA C-acetyltransferase (reversible) (r_0104_REV), EC 2.3.1.9
   acetoacetyl-CoA + CoA -> 2 acetyl-CoA  (mitochondrion)
   Genes: ERG10 [A0A0X8HRE7_9SACH]

116. acetyl-Coa carboxylase (r_0108), EC 6.3.4.14, 6.4.1.2
   acetyl-CoA + ATP + bicarbonate -> ADP + H+ + malonyl-CoA + phosphate  (mitochondrion)
   Genes: HFA1 [YMR207C]

117. fatty-acid--CoA ligase (dodecanoate), ER membrane (r_2194), EC 6.2.1.3
   CoA + ATP + laurate -> lauroyl-CoA + AMP + diphosphate  (endoplasmic reticulum membrane)
   Genes: AW171_hschr2408 [A0A120K110_9SACH]

118. fatty-acid--CoA ligase (dodecanoate), ER membrane (reversible) (r_2194_REV), EC 6.2.1.3
   lauroyl-CoA + AMP + diphosphate -> CoA + ATP + laurate  (endoplasmic reticulum membrane)
   Genes: AW171_hschr2408 [A0A120K110_9SACH]

119. fatty-acid--CoA ligase (dodecanoate), lipid particle (r_2200), EC 6.2.1.3
   CoA + ATP + laurate -> diphosphate + AMP + lauroyl-CoA  (lipid particle)
   Genes: AW171_hschr2408 [A0A120K110_9SACH]

120. fatty-acid--CoA ligase (dodecanoate), lipid particle (reversible) (r_2200_REV), EC 6.2.1.3
   diphosphate + AMP + lauroyl-CoA -> CoA + ATP + laurate  (lipid particle)
   Genes: AW171_hschr2408 [A0A120K110_9SACH]

121. fatty-acid--CoA ligase (tetradecanoate), lipid particle (r_2201), EC 6.2.1.3
   CoA + ATP + myristate -> diphosphate + AMP + myristoyl-CoA  (lipid particle)
   Genes: FAA4 [YMR246W] or AW171_hschr2408 [A0A120K110_9SACH]

122. fatty-acid--CoA ligase (tetradecanoate), lipid particle (reversible) (r_2201_REV), EC 6.2.1.3
   diphosphate + AMP + myristoyl-CoA -> CoA + ATP + myristate  (lipid particle)
   Genes: FAA4 [YMR246W] or AW171_hschr2408 [A0A120K110_9SACH]

123. fatty-acid--CoA ligase (hexadecanoate), lipid particle (r_2202), EC 6.2.1.3
   CoA + ATP + palmitate -> diphosphate + AMP + palmitoyl-CoA  (lipid particle)
   Genes: FAA4 [YMR246W] or AW171_hschr2408 [A0A120K110_9SACH]

124. fatty-acid--CoA ligase (hexadecanoate), lipid particle (reversible) (r_2202_REV), EC 6.2.1.3
   diphosphate + AMP + palmitoyl-CoA -> CoA + ATP + palmitate  (lipid particle)
   Genes: FAA4 [YMR246W] or AW171_hschr2408 [A0A120K110_9SACH]

125. fatty-acid--CoA ligase (hexadecenoate), lipid particle (r_2203), EC 6.2.1.3
   CoA + ATP + palmitoleate -> diphosphate + AMP + palmitoleoyl-CoA(4-)  (lipid particle)
   Genes: FAA4 [YMR246W] or AW171_hschr2408 [A0A120K110_9SACH]

126. fatty-acid--CoA ligase (hexadecenoate), lipid particle (reversible) (r_2203_REV), EC 6.2.1.3
   diphosphate + AMP + palmitoleoyl-CoA(4-) -> CoA + ATP + palmitoleate  (lipid particle)
   Genes: FAA4 [YMR246W] or AW171_hschr2408 [A0A120K110_9SACH]

127. fatty-acid--CoA ligase (octadecanoate), lipid particle (r_2204), EC 6.2.1.3
   CoA + ATP + stearate -> diphosphate + AMP + stearoyl-CoA  (lipid particle)
   Genes: FAA4 [YMR246W] or AW171_hschr2408 [A0A120K110_9SACH]

128. fatty-acid--CoA ligase (octadecanoate), lipid particle (reversible) (r_2204_REV), EC 6.2.1.3
   diphosphate + AMP + stearoyl-CoA -> CoA + ATP + stearate  (lipid particle)
   Genes: FAA4 [YMR246W] or AW171_hschr2408 [A0A120K110_9SACH]

129. fatty-acid--CoA ligase (octadecenoate), lipid particle (r_2205), EC 6.2.1.3
   CoA + ATP + oleate -> diphosphate + AMP + oleoyl-CoA  (lipid particle)
   Genes: FAA4 [YMR246W] or AW171_hschr2408 [A0A120K110_9SACH]

130. fatty-acid--CoA ligase (octadecenoate), lipid particle (reversible) (r_2205_REV), EC 6.2.1.3
   diphosphate + AMP + oleoyl-CoA -> CoA + ATP + oleate  (lipid particle)
   Genes: FAA4 [YMR246W] or AW171_hschr2408 [A0A120K110_9SACH]

131. fatty-acid--CoA ligase (hexadecenoate), peroxisome (r_2206), EC 6.2.1.3
   ATP + CoA + palmitoleate -> AMP + diphosphate + palmitoleoyl-CoA(4-)  (peroxisome)
   Genes: FAA2 [A0A0X8HSS5_9SACH]

132. acyl-CoA oxidase (palmitoleoyl-CoA) (r_2242), EC 1.3.3.6
   oxygen + palmitoleoyl-CoA(4-) -> hydrogen peroxide + trans-2,cis-9-hexadecadienoyl-CoA  (peroxisome)
   Genes: POX1 [A0A0X8HW00_9SACH]

133. fatty-acid--CoA ligase (hexadecenoate), peroxisome (reversible) (r_2206_REV), EC 6.2.1.3
   AMP + diphosphate + palmitoleoyl-CoA(4-) -> ATP + CoA + palmitoleate  (peroxisome)
   Genes: FAA2 [A0A0X8HSS5_9SACH]

134. fatty-acid--CoA ligase (octadecenoate), peroxisome (r_2208), EC 6.2.1.3
   ATP + CoA + oleate -> AMP + diphosphate + oleoyl-CoA  (peroxisome)
   Genes: FAA2 [A0A0X8HSS5_9SACH]

135. acyl-CoA oxidase (oleoyl-CoA) (r_2245), EC 1.3.3.6
   oleoyl-CoA + oxygen -> hydrogen peroxide + trans-2,cis-9-octadecadienoyl-CoA  (peroxisome)
   Genes: POX1 [A0A0X8HW00_9SACH]

136. fatty-acid--CoA ligase (octadecenoate), peroxisome (reversible) (r_2208_REV), EC 6.2.1.3
   AMP + diphosphate + oleoyl-CoA -> ATP + CoA + oleate  (peroxisome)
   Genes: FAA2 [A0A0X8HSS5_9SACH]

137. fatty-acid--CoA ligase (arachidate), cell envelope (r_2209), EC 6.2.1.3
   ATP + CoA + arachidate -> AMP + diphosphate + icosanoyl-CoA  (cell envelope)
   Genes: FAA3 [YIL009W]

138. fatty-acid--CoA ligase (arachidate), cell envelope (reversible) (r_2209_REV), EC 6.2.1.3
   AMP + diphosphate + icosanoyl-CoA -> ATP + CoA + arachidate  (cell envelope)
   Genes: FAA3 [YIL009W]

139. fatty-acid--CoA ligase (behenate), cell envelope (r_2210), EC 6.2.1.3
   ATP + CoA + behenate -> AMP + diphosphate + docosanoyl-CoA  (cell envelope)
   Genes: FAA3 [YIL009W]

140. fatty-acid--CoA ligase (behenate), cell envelope (reversible) (r_2210_REV), EC 6.2.1.3
   AMP + diphosphate + docosanoyl-CoA -> ATP + CoA + behenate  (cell envelope)
   Genes: FAA3 [YIL009W]

141. fatty-acid--CoA ligase (lignoceric acid), cell envelope (r_2211), EC 6.2.1.3
   ATP + CoA + lignoceric acid -> AMP + diphosphate + tetracosanoyl-CoA  (cell envelope)
   Genes: FAA3 [YIL009W]

142. fatty-acid--CoA ligase (lignoceric acid), cell envelope (reversible) (r_2211_REV), EC 6.2.1.3
   AMP + diphosphate + tetracosanoyl-CoA -> ATP + CoA + lignoceric acid  (cell envelope)
   Genes: FAA3 [YIL009W]

143. fatty-acid--CoA ligase (cerotic acid), cell envelope (r_2212), EC 6.2.1.3
   ATP + CoA + cerotic acid -> AMP + diphosphate + hexacosanoyl-CoA  (cell envelope)
   Genes: FAA3 [YIL009W]

144. fatty-acid--CoA ligase (cerotic acid), cell envelope (reversible) (r_2212_REV), EC 6.2.1.3
   AMP + diphosphate + hexacosanoyl-CoA -> ATP + CoA + cerotic acid  (cell envelope)
   Genes: FAA3 [YIL009W]